DNA damage response > homologous recombination repair (HR) > single-strand annealing (SSA) pathway
Arabidopsis thaliana, MapMan bin assignment (PLAZA 5.0)

Identifier: 14.3.8
Parent bin: DNA damage response > homologous recombination repair (HR)
Child terms with annotated genes: DNA damage response > homologous recombination repair (HR) > single-strand annealing (SSA) pathway > protein factor (RAD51B) (1); DNA damage response > homologous recombination repair (HR) > single-strand annealing (SSA) pathway > protein factor (RAD51D) (1); DNA damage response > homologous recombination repair (HR) > single-strand annealing (SSA) pathway > protein factor (XRCC2) (1)

DNA damage response > homologous recombination repair (HR) > single-strand annealing (SSA) pathway > protein factor (RAD51B) (1):
RAD51B

DNA damage response > homologous recombination repair (HR) > single-strand annealing (SSA) pathway > protein factor (RAD51D) (1):
- RAD51D (DNA repair RAD51-like protein)

DNA damage response > homologous recombination repair (HR) > single-strand annealing (SSA) pathway > protein factor (XRCC2) (1):
XRCC2
